# Predicted complex TRIML2-ZBTB33-ZFP1
Organism: Homo sapiens
Complex Portal accession: CPX-15064

Components:
- ZFP1 (Zinc finger protein 1 homolog, UniProt Q6P2D0)
- ZBTB33 (Transcriptional regulator Kaiso, UniProt Q86T24)
- TRIML2 (Probable E3 ubiquitin-protein ligase TRIML2, UniProt Q8N7C3)

hu.MAP: huMAP3_08643.1
Evidence: machine learning method evidence used in automatic assertion (ECO:0008004)